LPS core biosynthesis in Frigidibacter mobilis

Class: Bacterial outer membrane biogenesis. Proteins placed by automatic annotation (unreviewed entries).

Member: lipid IVA 3-deoxy-D-manno-octulosonic acid transferase (EC 2.4.99.12). Genes: AKL17_4615 (A0A159Z8G2), AKL17_3489 (A0A161H200)
  lipid IVA (E. coli) + CMP-3-deoxy-beta-D-manno-octulosonate = alpha-Kdo-(2->6)-lipid IVA (E. coli) + CMP + H(+) [RHEA:28066]
